DTMP biosynthesis via salvage pathway in Moellerella wisconsensis ATCC 35017

Class: Pyrimidine metabolism. Proteins placed by automatic annotation (unreviewed entries).

Sub-pathway: dTMP from thymine
Step 1 of 2: thymidine phosphorylase (EC 2.4.2.4); pyrimidine-nucleoside phosphorylase (EC 2.4.2.2). Genes: deoA (M992_1020, A0A0N0Z905)
  thymidine + phosphate = 2-deoxy-alpha-D-ribose 1-phosphate + thymine [RHEA:16037]
